Clusters of the STRING functional association network
Organism: Nematostella vectensis
Each line gives the genes, then the name.

v1g238595, v1g162089, v1g183725, v1g244592, v1g247787, v1g219682 -> C-terminal to LisH motif., and GID complex
v1g162447, v1g120525, v1g120503, v1g122926, v1g132899 -> Ataxin, AXH domain, and HMG box-containing protein 1
v1g197260, v1g231898, v1g241397, v1g246028, v1g221452 -> Mixed, incl. LETM1/MDM38-like, and Response to estradiol
v1g80219, v1g238109, v1g30364, v1g97230, v1g98626, v1g207993, v1g124102, v1g133590, v1g218853, v1g40746, v1g248742, v1g195832, v1g224218 -> Mixed, incl. Exportin 4/7-like, and Cuticle development
v1g30364, v1g133590, v1g40746, v1g248742, v1g195832 -> Exportin 4/7-like
v1g159302, v1g83186, v1g35922, v1g83580, v1g198845, v1g239132, v1g87071, v1g87644, v1g239710, v1g240973, v1g95541, v1g241383, v1g97343, v1g103789, v1g103533, v1g103563, v1g207141, v1g234959, v1g243473, v1g243519, v1g243586, v1g187198, v1g243738, v1g187853, v1g24917, v1g210743, v1g211311, v1g53489, v1g235501, v1g230451, v1g125537, v1g246552, v1g192360, v1g233701, v1g41194, v1g140937, gdap2, v1g141705, v1g143846, v1g221716, v1g145386, v1g148990, v1g43506, v1g154227, v1g225732 -> Mixed, incl. Nicotinamide salvaging, and Rege-1, UBA-like domain
v1g83186, v1g198845, v1g239132, v1g87071, v1g87644, v1g239710, v1g95541, v1g241383, v1g97343, v1g103789, v1g103533, v1g103563, v1g207141, v1g234959, v1g243586, v1g187198, v1g187853, v1g24917, v1g210743, v1g211311, v1g53489, v1g230451, v1g125537, v1g192360, v1g140937, gdap2, v1g141705, v1g221716, v1g145386, v1g148990, v1g43506, v1g154227, v1g225732 -> Mixed, incl. Nicotinamide salvaging, and Rege-1, UBA-like domain
v1g198845, v1g239132, v1g87071, v1g87644, v1g239710, v1g95541, v1g241383, v1g103789, v1g103533, v1g103563, v1g207141, v1g234959, v1g243586, v1g187198, v1g24917, v1g210743, v1g211311, v1g53489, v1g125537, v1g192360, v1g140937, gdap2, v1g141705, v1g221716, v1g148990, v1g43506, v1g154227, v1g225732 -> Mixed, incl. Nicotinamide salvaging, and Rege-1, UBA-like domain
v1g198845, v1g239132, v1g87071, v1g87644, v1g239710, v1g241383, v1g103789, v1g103533, v1g103563, v1g207141, v1g234959, v1g243586, v1g187198, v1g210743, v1g211311, gdap2, v1g141705, v1g221716, v1g148990, v1g43506, v1g154227, v1g225732 -> Mixed, incl. Nicotinamide salvaging, and STAT family protein binding
v1g198845, v1g239132, v1g87071, v1g87644, v1g241383, v1g103789, v1g103563, v1g207141, v1g234959, v1g243586, v1g211311, v1g141705, v1g221716, v1g148990, v1g225732 -> Mixed, incl. NAD+ ADP-ribosyltransferase activity, and STAT family protein binding
v1g198845, v1g239132, v1g87644, v1g243586, v1g211311 -> Regulation of viral genome replication, and Epithelial-stromal interaction protein 1
v1g241383, v1g103789, v1g103563, v1g141705, v1g221716, v1g148990 -> STAT family protein binding, and NAD+-protein ADP-ribosyltransferase activity
v1g239710, v1g103533, v1g187198, v1g210743, gdap2, v1g43506, v1g154227 -> Macro domain, and Protein kish
v1g95541, v1g24917, v1g53489, v1g125537, v1g192360, v1g140937 -> Rege-1, UBA-like domain, and Kinesin-like
v1g83186, v1g97343, v1g187853, v1g230451, v1g145386 -> Protein carboxylation, and Hydroxypyruvate isomerase activity
v1g159302, v1g35922, v1g83580, v1g240973, v1g243473, v1g243519, v1g243738, v1g235501, v1g246552, v1g233701, v1g41194, v1g143846 -> Mixed, incl. NudC domain-containing protein 1, and Beta-lactamase
v1g159302, v1g35922, v1g83580, v1g240973, v1g243473, v1g243738 -> Mixed, incl. Cyclic phosphodiesterase, and ADP-ribosylglutamate hydrolase activity
v1g235501, v1g246552, v1g233701, v1g41194, v1g143846 -> NudC domain-containing protein 1, and Beta-lactamase
v1g82437, v1g239807, v1g200212, v1g232219, serinc, v1g109332, v1g21542, v1g246436, v1g129568, v1g129721, v1g216713, v1g220838, v1g4864, v1g154803, v1g49759 -> Mixed, incl. Serine incorporator (Serinc), and Guanylate-binding protein, C-terminal domain superfamily
v1g200212, v1g21542, v1g129721, v1g216713, v1g154803, v1g49759 -> Mixed, incl. dGTP binding, and Guanylate-binding protein, C-terminal domain
v1g82437, v1g232219, serinc, v1g109332, v1g4864 -> Serine incorporator (Serinc), and SUMO binding
v1g82385, v1g198910, v1g234208, v1g240326, v1g91723, v1g91826, v1g201492, v1g240406, v1g91817, v1g162421, v1g94829, v1g94819, v1g163137, v1g241157, v1g205428, v1g205968, v1g102677, v1g50259, v1g348, v1g208892, v1g208895, v1g112587, v1g168742, v1g112758, v1g117411, v1g170394, v1g120631, v1g215811, v1g217045, v1g133891, v1g2207, v1g134104, v1g41281, v1g138339, v1g221467, v1g143919, v1g8495, v1g222749, v1g4949, v1g148714, v1g148712, v1g224175, v1g224231, v1g224664, v1g155285, v1g225502, v1g156698, v1g49879, v1g9783 -> Mixed, incl. Subtilase family, and Regulator of chromosome condensation 1/beta-lactamase-inhibitor protein II
v1g82385, v1g198910, v1g234208, v1g240326, v1g91817, v1g162421, v1g94829, v1g94819, v1g163137, v1g241157, v1g205428, v1g205968, v1g102677, v1g50259, v1g348, v1g112587, v1g168742, v1g112758, v1g215811, v1g217045, v1g2207, v1g134104, v1g41281, v1g138339, v1g221467, v1g143919, v1g224175, v1g224231, v1g156698, v1g9783 -> Mixed, incl. Subtilase family, and Furin-like repeats
v1g82385, v1g198910, v1g234208, v1g240326, v1g91817, v1g162421, v1g241157, v1g205428, v1g205968, v1g348, v1g112587, v1g112758, v1g215811, v1g217045, v1g2207, v1g134104, v1g41281, v1g138339, v1g221467, v1g143919, v1g224175, v1g224231, v1g156698, v1g9783 -> Mixed, incl. Furin-like repeats, and Subtilase family
v1g198910, v1g234208, v1g240326, v1g91817, v1g241157, v1g205428, v1g348, v1g112758, v1g215811, v1g217045, v1g2207, v1g134104, v1g41281, v1g138339, v1g224175, v1g9783 -> Mixed, incl. Furin-like repeats, and Activation of adenylate cyclase activity
v1g200625, v1g234398, v1g100326, v1g101190, v1g111153, v1g128306 -> tRNA-uridine aminocarboxypropyltransferase activity, and DUS-like, FMN-binding domain
v1g198910, v1g234208, v1g91817, v1g241157, v1g205428, v1g112758, v1g215811, v1g217045, v1g41281, v1g138339, v1g224175 -> Mixed, incl. Activation of adenylate cyclase activity, and RING finger protein 32
v1g198910, v1g91817, v1g205428, v1g112758, v1g215811, v1g41281 -> Activation of adenylate cyclase activity, and CS/DS degradation
v1g82385, v1g162421, v1g112587, v1g221467, v1g156698 -> Domain of Unknown Function (DUF1041), and Subtilase family
v1g91723, v1g91826, v1g201492, v1g240406, v1g208892, v1g208895, v1g117411, v1g170394, v1g120631, v1g133891, v1g8495, v1g222749, v1g4949, v1g148714, v1g148712, v1g224664, v1g155285, v1g225502, v1g49879 -> Mixed, incl. Regulator of chromosome condensation 1/beta-lactamase-inhibitor protein II, and Neuralized
v1g91723, v1g91826, v1g201492, v1g240406, v1g120631, v1g133891, v1g222749, v1g4949, v1g148714, v1g148712, v1g155285, v1g225502 -> Mixed, incl. HERC1, SPRY domain, and E3 ubiquitin-protein ligase HECTD3
v1g91723, v1g91826, v1g201492, v1g240406, v1g133891, v1g148712, v1g155285 -> Mixed, incl. HERC1, SPRY domain, and E3 ubiquitin-protein ligase HECTD3
v1g208892, v1g117411, v1g170394, v1g224664, v1g49879 -> Mixed, incl. Domain in neuralized proteins, and Cytochrome b5-like Heme/Steroid binding domain
v1g79314, v1g238195, v1g82725, v1g83189, v1g32224, v1g238737, v1g198684, v1g88668, v1g161314, v1g92581, v1g61733, v1g204505, v1g166550, v1g112538, v1g112522, v1g15302, v1g113239, v1g115839, v1g212591, v1g214361, v1g14580, v1g129977, v1g216775, v1g216776, v1g134107, v1g142824, v1g143297, v1g144229, v1g152355, v1g9831 -> Peptidase M10, metallopeptidase, and Tissue inhibitor of metalloproteinase family.
v1g238195, v1g82725, v1g83189, v1g32224, v1g238737, v1g198684, v1g92581, v1g204505, v1g166550, v1g112522, v1g15302, v1g113239, v1g115839, v1g212591, v1g214361, v1g14580, v1g129977, v1g216775, v1g216776, v1g142824, v1g143297, v1g144229, v1g152355, v1g9831 -> Peptidase M10, metallopeptidase, and Tissue inhibitor of metalloproteinase family.
v1g238195, v1g83189, v1g32224, v1g238737, v1g198684, v1g92581, v1g204505, v1g166550, v1g113239, v1g115839, v1g212591, v1g214361, v1g14580, v1g216775, v1g216776, v1g143297, v1g144229, v1g152355, v1g9831 -> Peptidase M10, metallopeptidase, and Tissue inhibitor of metalloproteinase family.
v1g238195, v1g83189, v1g198684, v1g92581, v1g204505, v1g113239, v1g212591, v1g214361, v1g14580, v1g216775, v1g216776, v1g144229, v1g152355, v1g9831 -> Collagen catabolic process, and Tissue inhibitor of metalloproteinase family.
v1g198684, v1g204505, v1g212591, v1g14580, v1g152355, v1g9831 -> Peptidase M10, metallopeptidase
v1g79897, v1g196669, v1g196670, v1g79942, v1g33670, v1g81769, v1g159607, v1g199941, v1g89190, v1g161603, v1g90343, v1g236584, v1g97669, v1g204287, v1g210715, v1g233133, v1g117779, v1g189804, v1g121980, v1g245981, v1g125185, v1g42067, v1g125507, v1g131691, v1g276, v1g248643, v1g221992, v1g223407, v1g223563, v1g3056, v1g224312 -> Mixed, incl. Regulator of chromosome condensation, RCC1, and Lipase maturation factor
v1g79897, v1g196669, v1g196670, v1g79942, v1g33670, v1g199941, v1g89190, v1g90343, v1g97669, v1g204287, v1g117779, v1g121980, v1g125185, v1g42067, v1g125507, v1g131691, v1g276, v1g248643, v1g221992, v1g223407, v1g3056, v1g224312 -> Mixed, incl. Regulator of chromosome condensation, RCC1, and HELP motif
